A KEGG organism pathway
Organism: Clostridium felsineum DSM 794 (Prokaryotes > Bacteria > Clostridia > Clostridium)
Derived from the reference map by orthology, which does not show that the pathway is active here.

## Reactions
Nitrogen => Ammonia. 16 ATP + Nitrogen + 8 Reduced ferredoxin + 8 H+ + 16 H2O <=> 16 Orthophosphate + 16 ADP + 8 Oxidized ferredoxin + 2 Ammonia + Hydrogen (R05185, EC 1.18.6.1). Catalysed by nitrogenase molybdenum-iron protein alpha chain: nifD_2 (CLFE_043190), nifD_3 (CLFE_044680), bchN (CLFE_044760); nitrogenase iron protein NifH: nifH1_1 (CLFE_043200), nifH1_2 (CLFE_044770); nitrogenase molybdenum-iron protein beta chain: nifK_1 (CLFE_043180), nifK_2 (CLFE_044670), nifK_3 (CLFE_044750).
Nitrite => Ammonia. Ammonia + 2 H2O + 6 Oxidized ferredoxin <=> Nitrite + 6 Reduced ferredoxin + 6 H+ (R00790, EC 1.7.7.1). Catalysed by ferredoxin-nitrite reductase: sir (CLFE_000220).
Ammonia => L-Glutamine. ATP + L-Glutamate + Ammonia <=> ADP + Orthophosphate + L-Glutamine (R00253, EC 6.3.1.2). Catalysed by glutamine synthetase: glnA (CLFE_033870).
L-Glutamate <=> Ammonia. L-Glutamate + NADP+ + H2O <=> 2-Oxoglutarate + Ammonia + NADPH + H+ (R00248, EC 1.4.1.13). Catalysed by glutamate synthase (NADPH) large chain: gltB (CLFE_021340); glutamate synthase (NADPH) small chain: gltD_1 (CLFE_021350), gltD_2 (CLFE_038880).
L-Glutamine => L-Glutamate. 2 L-Glutamate + NADP+ <=> L-Glutamine + 2-Oxoglutarate + NADPH + H+ (R00114, EC 1.4.1.13). Catalysed by glutamate synthase (NADPH) large chain: gltB; glutamate synthase (NADPH) small chain: gltD_1, gltD_2.
CO2 => HCO3-. HCO3- + H+ <=> CO2 + H2O (R10092, EC 4.2.1.1). Catalysed by carbonic anhydrase: mtcA2 (CLFE_031240).
Hydroxylamine => Ammonia. Ammonia + NAD+ + H2O <=> Hydroxylamine + NADH + H+ (R00143, EC 1.7.99.1). Catalysed by hydroxylamine reductase: hcp_1 (CLFE_004640), hcp_2 (CLFE_012110).
2-Nitropropane => Nitrite. Ethylnitronate + Oxygen + Reduced FMN <=> Acetaldehyde + Nitrite + FMN + H2O (R00025, EC 1.13.12.16). Catalysed by nitronate monooxygenase: nmoA (CLFE_003290).

Name of this pathway: Nitrogen metabolism - Clostridium felsineum DSM 794
KEGG pathway cfb00910
Class: Metabolism > Energy metabolism

## Modules complete in this genome
Nitrogen fixation, nitrogen => ammonia (M00175)
